A KEGG organism pathway
Organism: Mycobacterium burgundiense (Prokaryotes > Bacteria > Actinomycetota > Mycolicibacterium)
The steps and any description are KEGG's general ones. This genome's genes are matched to them by orthology.
Only part of this genome's gene assignments is listed here.

Reactions:
  OPC8-CoA => trans-2-Enoyl-OPC8-CoA. OPC8-CoA + FAD <=> trans-2-Enoyl-OPC8-CoA + FADH2 (R07888, EC 1.3.3.6). Catalysed by acyl-CoA oxidase: MU0053_001791.
  3-Oxo-OPC8-CoA => OPC6-CoA. OPC6-CoA + Acetyl-CoA <=> CoA + 3-Oxo-OPC8-CoA (R07891, EC 2.3.1.16). Catalysed by acetyl-CoA acyltransferase: MU0053_000410, MU0053_000422, MU0053_000981, MU0053_001064, MU0053_001354, MU0053_001452, MU0053_002793, MU0053_002813.
  OPC6-CoA => trans-2-Enoyl-OPC6-CoA. OPC6-CoA + FAD <=> trans-2-Enoyl-OPC6-CoA + FADH2 (R07892, EC 1.3.3.6). Catalysed by acyl-CoA oxidase: MU0053_001791.
  3-Oxo-OPC6-CoA => OPC4-CoA. OPC4-CoA + Acetyl-CoA <=> CoA + 3-Oxo-OPC6-CoA (R07895, EC 2.3.1.16). Catalysed by acetyl-CoA acyltransferase: MU0053_000410, MU0053_000422, MU0053_000981, MU0053_001064, MU0053_001354, MU0053_001452, MU0053_002793, MU0053_002813.
  OPC4-CoA => trans-2-Enoyl-OPC4-CoA. OPC4-CoA + FAD <=> trans-2-Enoyl-OPC4-CoA + FADH2 (R07896, EC 1.3.3.6). Catalysed by acyl-CoA oxidase: MU0053_001791.
  3-Oxo-OPC4-CoA => (+)-7-Isojasmonic acid CoA. (+)-7-Isojasmonic acid CoA + Acetyl-CoA <=> CoA + 3-Oxo-OPC4-CoA (R07899, EC 2.3.1.16). Catalysed by acetyl-CoA acyltransferase: MU0053_000410, MU0053_000422, MU0053_000981, MU0053_001064, MU0053_001354, MU0053_001452, MU0053_002793, MU0053_002813.

The pathway described above: alpha-Linolenic acid metabolism - Mycobacterium burgundiense
KEGG pathway mbug00592
Class: Metabolism > Lipid metabolism
